# Basal transcription factors - Halarchaeum sp. CBA1220
KEGG pathway halr03022
Organism: Halarchaeum sp. CBA1220 (Prokaryotes > Archaea > Methanobacteriota > Halarchaeum)
Projected from a reference pathway through KEGG orthologs, so not all of it need apply to this organism.
Class: Genetic Information Processing > Transcription

Genes:
- EFA46_003090: transcription initiation factor IIB family protein [K03124]
- EFA46_006065: transcription initiation factor IIB [K03124]
- EFA46_007030: transcription initiation factor IIB [K03124]
- EFA46_008200: transcription initiation factor IIB [K03124]
- EFA46_009765: transcription initiation factor IIB [K03124]
- EFA46_011735: transcription initiation factor IIB 2 [K03124]
- EFA46_012615: transcription initiation factor IIB family protein [K03124]
- EFA46_014545: transcription initiation factor IIB family protein [K03124]
- EFA46_014610: transcription initiation factor IIB [K03124]
- EFA46_015045: transcription initiation factor IIB family protein [K03124]
- EFA46_015800: transcription initiation factor IIB family protein [K03124]
- EFA46_003465: TATA-box-binding protein [K03120]
- EFA46_008105: transcription factor [K03136]
- EFA46_010010: DEAD/DEAH box helicase [K10843; EC 5.6.2.4]
- EFA46_004325: ATP-dependent DNA helicase [K10844; EC 5.6.2.3]
- EFA46_010405: ATP-dependent DNA helicase [K10844; EC 5.6.2.3]
